Pathway: Drug metabolism - cytochrome P450 - Haliotis cracherodii (black abalone)
KEGG pathway hcra00982
Organism: Haliotis cracherodii (black abalone) (Eukaryotes > Animals > other Protostomes > Mollusks)
Projected from a reference pathway through KEGG orthologs, so not all of it need apply to this organism.
Only part of this genome's gene assignments is listed here.
Class: Metabolism > Xenobiotics biodegradation and metabolism

## Reactions
Aldophosphamide => 4-Glutathionyl cyclophosphamide. Aldophosphamide + Glutathione <=> 4-Glutathionyl cyclophosphamide + H2O (R08280, EC 2.5.1.18). Catalysed by glutathione S-transferase kappa 1: 139477740.
Aldophosphamide => Alcophosphamide. Aldophosphamide + NADH + H+ <=> Alcophosphamide + NAD+ (R08281, EC 1.1.1.1). Catalysed by S-(hydroxymethyl)glutathione dehydrogenase / alcohol dehydrogenase: 139468549.
Aldophosphamide => Carboxyphosphamide. Aldophosphamide + NAD+ + H2O <=> Carboxyphosphamide + NADH + H+ (R08282, EC 1.2.1.5). Catalysed by aldehyde dehydrogenase (NAD(P)+): 139462395.
Aldophosphamide => Carboxyphosphamide. Aldophosphamide + NADP+ + H2O <=> Carboxyphosphamide + NADPH + H+ (R08283, EC 1.2.1.5). Catalysed by aldehyde dehydrogenase (NAD(P)+): 139462395.
2-Phenyl-1,3-propanediol monocarbamate => 3-Carbamoyl-2-phenylpropionaldehyde. 2-Phenyl-1,3-propanediol monocarbamate + NAD+ <=> 3-Carbamoyl-2-phenylpropionaldehyde + NADH + H+ (R08306, EC 1.1.1.1). Catalysed by S-(hydroxymethyl)glutathione dehydrogenase / alcohol dehydrogenase: 139468549.
3-Carbamoyl-2-phenylpropionaldehyde => 3-Carbamoyl-2-phenylpropionic acid. 3-Carbamoyl-2-phenylpropionaldehyde + NAD+ + H2O <=> 3-Carbamoyl-2-phenylpropionic acid + NADH + H+ (R08307, EC 1.2.1.5). Catalysed by aldehyde dehydrogenase (NAD(P)+): 139462395.
4-Hydroxy-5-phenyltetrahydro-1,3-oxazin-2-one => 5-Phenyl-1,3-oxazinane-2,4-dione. 4-Hydroxy-5-phenyltetrahydro-1,3-oxazin-2-one + NAD+ <=> 5-Phenyl-1,3-oxazinane-2,4-dione + NADH + H+ (R08310, EC 1.1.1.1). Catalysed by S-(hydroxymethyl)glutathione dehydrogenase / alcohol dehydrogenase: 139468549.
Didemethylcitalopram => Citalopram aldehyde. Didemethylcitalopram + H2O + Oxygen <=> Citalopram aldehyde + Ammonia + Hydrogen peroxide (R08348, EC 1.4.3.4). Catalysed by monoamine oxidase: 139448854, 139468078.
Demethylcitalopram => Citalopram aldehyde. Demethylcitalopram + Oxygen + H2O <=> Citalopram aldehyde + Methylamine + Hydrogen peroxide (R08347, EC 1.4.3.4). Catalysed by monoamine oxidase: 139448854, 139468078.
Citalopram (USP/INN) => Citalopram aldehyde. Citalopram + Oxygen + H2O <=> Citalopram aldehyde + Dimethylamine + Hydrogen peroxide (R08346, EC 1.4.3.4). Catalysed by monoamine oxidase: 139448854, 139468078.
